Organism: Cupriavidus metallidurans CH34. Proteins placed by automatic annotation (unreviewed entries).

Sub-pathway: L-tryptophan from chorismate
Step 1 of 5: anthranilate synthase (EC 4.1.3.27). Genes: trpE (Rmet_3178, Q1LIH6)
  chorismate + L-glutamine = anthranilate + pyruvate + L-glutamate + H(+) [RHEA:21732]
Step 3 of 5: phosphoribosylanthranilate isomerase (EC 5.3.1.24). Genes: trpF (Rmet_2468, Q1LKI1)
  N-(5-phospho-beta-D-ribosyl)anthranilate = 1-(2-carboxyphenylamino)-1-deoxy-D-ribulose 5-phosphate [RHEA:21540]
Step 4 of 5: indole-3-glycerol-phosphate synthase (EC 4.1.1.48). Genes: trpC (Rmet_3181, Q1LIH3)
  1-(2-carboxyphenylamino)-1-deoxy-D-ribulose 5-phosphate + H(+) = (1S,2R)-1-C-(indol-3-yl)glycerol 3-phosphate + CO2 + H2O [RHEA:23476]
Step 5 of 5: tryptophan synthase (EC 4.2.1.20). Genes: trpB (Rmet_2467, Q1LKI2)
  (1S,2R)-1-C-(indol-3-yl)glycerol 3-phosphate + L-serine = D-glyceraldehyde 3-phosphate + L-tryptophan + H2O [RHEA:10532]

Pathway: L-tryptophan biosynthesis (amino-acid biosynthesis) in Cupriavidus metallidurans CH34.
